One subsystem of ecModel_batch_curated (Yeast-Species-GEMs, ec_Saccharomyces_eubayanus_GEM), a genome-scale metabolic model of Saccharomyces eubayanus: 33 reactions and 6 genes.

reaction | equation | compartment | EC | gene rule | PMID
peroxisomal acyl-CoA thioesterase | decanoyl-CoA + H2O -> CoA + decanoate + H+ | peroxisome | 3.1.2.2 | A0A0L8RGU2_SACEU | -
peroxisomal acyl-CoA thioesterase | H2O + lauroyl-CoA -> CoA + H+ + laurate | peroxisome | 3.1.2.2 | A0A0L8RGU2_SACEU | -
peroxisomal acyl-CoA thioesterase | H2O + palmitoyl-CoA -> CoA + H+ + palmitate | peroxisome | 3.1.2.2 | A0A0L8RGU2_SACEU | -
peroxisomal acyl-CoA thioesterase | H2O + myristoyl-CoA -> CoA + H+ + myristate | peroxisome | 3.1.2.2 | A0A0L8RGU2_SACEU | -
peroxisomal acyl-CoA thioesterase | H2O + stearoyl-CoA -> CoA + H+ + stearate | peroxisome | 3.1.2.2 | A0A0L8RGU2_SACEU | -
peroxisomal acyl-CoA thioesterase | H2O + octanoyl-CoA -> CoA + H+ + octanoate | peroxisome | 3.1.2.2 | A0A0L8RGU2_SACEU | -
enoyl-ACP reductase (butanoyl-ACP) | H+ + NADPH + trans-but-2-enoyl-ACP -> NADP(+) + butanoyl-ACP | mitochondrion | 1.3.1.104 | A0A0L8RN46_SACEU | -
enoyl-ACP reductase (hexanoyl-ACP) | H+ + NADPH + trans-hex-2-enoyl-ACP -> NADP(+) + hexanoyl-ACP | mitochondrion | 1.3.1.104 | A0A0L8RN46_SACEU | -
enoyl-ACP reductase (octanoyl-ACP) | H+ + NADPH + trans-oct-2-enoyl-ACP -> NADP(+) + octanoyl-ACP | mitochondrion | 1.3.1.104 | A0A0L8RN46_SACEU | -
trans-2-enoyl-CoA reductase (n-C14:0CoA) | H+ + NADPH + trans-tetradec-2-enoyl-CoA -> myristoyl-CoA + NADP(+) | endoplasmic reticulum membrane | 1.3.1.93 | A0A0L8RLK9_SACEU | -
elongase I (3-oxopalmitoyl-CoA) (No1) | malonyl-CoA [endoplasmic reticulum membrane] + H+ [endoplasmic reticulum membrane] + myristoyl-CoA [endoplasmic reticulum membrane] + 2.0129e-05 prot_A0A0L8RG70 [cytoplasm] -> CO2 [endoplasmic reticulum membrane] + CoA [endoplasmic reticulum membrane] + 3-oxopalmitoyl-CoA [endoplasmic reticulum membrane] | several | - | A0A0L8RG70_SACEU | -
trans-2-enoyl-CoA reductase (n-C16:0CoA) | H+ + NADPH + trans-hexadec-2-enoyl-CoA -> palmitoyl-CoA + NADP(+) | endoplasmic reticulum membrane | 1.3.1.93 | A0A0L8RLK9_SACEU | -
elongase II (3-oxooctadecanoyl-CoA) (No1) | malonyl-CoA [endoplasmic reticulum membrane] + H+ [endoplasmic reticulum membrane] + palmitoyl-CoA [endoplasmic reticulum membrane] + 3.8052e-05 prot_A0A0L8RNH6 [cytoplasm] -> CO2 [endoplasmic reticulum membrane] + CoA [endoplasmic reticulum membrane] + 3-oxooctadecanoyl-CoA [endoplasmic reticulum membrane] | several | - | A0A0L8RNH6_SACEU | -
trans-2-enoyl-CoA reductase (n-C18:0CoA) | H+ + NADPH + trans-octadec-2-enoyl-CoA -> stearoyl-CoA + NADP(+) | endoplasmic reticulum membrane | 1.3.1.93 | A0A0L8RLK9_SACEU | -
elongase II or III (3-oxoicosanoyl-CoA) (arm) | malonyl-CoA + H+ + stearoyl-CoA -> pmet_r_2157 | endoplasmic reticulum membrane | - | A0A0L8RNH6_SACEU or A0A0L8RF21_SACEU | -
elongase II or III (3-oxoicosanoyl-CoA) (No1) | 3.8052e-05 prot_A0A0L8RNH6 [cytoplasm] + pmet_r_2157 [endoplasmic reticulum membrane] -> CO2 [endoplasmic reticulum membrane] + CoA [endoplasmic reticulum membrane] + 3-oxoicosanoyl-CoA [endoplasmic reticulum membrane] | several | - | A0A0L8RNH6_SACEU | -
elongase II or III (3-oxoicosanoyl-CoA) (No2) | pmet_r_2157 [endoplasmic reticulum membrane] + 3.8052e-05 prot_A0A0L8RF21 [cytoplasm] -> CO2 [endoplasmic reticulum membrane] + CoA [endoplasmic reticulum membrane] + 3-oxoicosanoyl-CoA [endoplasmic reticulum membrane] | several | - | A0A0L8RF21_SACEU | -
trans-2-enoyl-CoA reductase (n-C20:0CoA) | H+ + NADPH + trans-icos-2-enoyl-CoA -> icosanoyl-CoA + NADP(+) | endoplasmic reticulum membrane | 1.3.1.93 | A0A0L8RLK9_SACEU | -
elongase II or III (3-oxodocosanoyl-CoA) (arm) | malonyl-CoA + H+ + icosanoyl-CoA -> pmet_r_2158 | endoplasmic reticulum membrane | - | A0A0L8RNH6_SACEU or A0A0L8RF21_SACEU | -
elongase II or III (3-oxodocosanoyl-CoA) (No1) | 3.8052e-05 prot_A0A0L8RNH6 [cytoplasm] + pmet_r_2158 [endoplasmic reticulum membrane] -> CO2 [endoplasmic reticulum membrane] + CoA [endoplasmic reticulum membrane] + 3-oxodocosanoyl-CoA [endoplasmic reticulum membrane] | several | - | A0A0L8RNH6_SACEU | -
elongase II or III (3-oxodocosanoyl-CoA) (No2) | 3.8052e-05 prot_A0A0L8RF21 [cytoplasm] + pmet_r_2158 [endoplasmic reticulum membrane] -> CO2 [endoplasmic reticulum membrane] + CoA [endoplasmic reticulum membrane] + 3-oxodocosanoyl-CoA [endoplasmic reticulum membrane] | several | - | A0A0L8RF21_SACEU | -
trans-2-enoyl-CoA reductase (n-C22:0CoA) | H+ + NADPH + trans-docos-2-enoyl-CoA -> docosanoyl-CoA + NADP(+) | endoplasmic reticulum membrane | 1.3.1.93 | A0A0L8RLK9_SACEU | -
elongase II or III (3-oxotetracosanoyl-CoA) (arm) | malonyl-CoA + H+ + docosanoyl-CoA -> pmet_r_2159 | endoplasmic reticulum membrane | - | A0A0L8RNH6_SACEU or A0A0L8RF21_SACEU | -
elongase II or III (3-oxotetracosanoyl-CoA) (No1) | 3.8052e-05 prot_A0A0L8RNH6 [cytoplasm] + pmet_r_2159 [endoplasmic reticulum membrane] -> CO2 [endoplasmic reticulum membrane] + CoA [endoplasmic reticulum membrane] + 3-oxotetracosanoyl-CoA [endoplasmic reticulum membrane] | several | - | A0A0L8RNH6_SACEU | -
elongase II or III (3-oxotetracosanoyl-CoA) (No2) | 3.8052e-05 prot_A0A0L8RF21 [cytoplasm] + pmet_r_2159 [endoplasmic reticulum membrane] -> CO2 [endoplasmic reticulum membrane] + CoA [endoplasmic reticulum membrane] + 3-oxotetracosanoyl-CoA [endoplasmic reticulum membrane] | several | - | A0A0L8RF21_SACEU | -
trans-2-enoyl-CoA reductase (n-C24:0CoA) | H+ + NADPH + trans-tetracos-2-enoyl-CoA -> tetracosanoyl-CoA + NADP(+) | endoplasmic reticulum membrane | 1.3.1.93 | A0A0L8RLK9_SACEU | -
elongase III (3-oxohexacosanoyl-CoA) (No1) | malonyl-CoA [endoplasmic reticulum membrane] + H+ [endoplasmic reticulum membrane] + tetracosanoyl-CoA [endoplasmic reticulum membrane] + 3.8052e-05 prot_A0A0L8RF21 [cytoplasm] -> CO2 [endoplasmic reticulum membrane] + CoA [endoplasmic reticulum membrane] + 3-oxohexacosanoyl-CoA [endoplasmic reticulum membrane] | several | - | A0A0L8RF21_SACEU | -
trans-2-enoyl-CoA reductase (n-C26:0CoA) | H+ + NADPH + trans-hexacos-2-enoyl-CoA -> NADP(+) + hexacosanoyl-CoA | endoplasmic reticulum membrane | 1.3.1.93 | A0A0L8RLK9_SACEU | -
peroxisomal acyl-CoA thioesterase (4:0) | H2O + butanoyl-CoA -> CoA + H+ + butyrate | peroxisome | 3.1.2.2 | A0A0L8RGU2_SACEU | -
peroxisomal acyl-CoA thioesterase (6:0) | H2O + hexanoyl-CoA -> CoA + H+ + hexanoate | peroxisome | 3.1.2.2 | A0A0L8RGU2_SACEU | -
peroxisomal acyl-CoA thioesterase (16:1) | H2O + palmitoleoyl-CoA(4-) -> CoA + H+ + palmitoleate | peroxisome | 3.1.2.2 | A0A0L8RGU2_SACEU | -
peroxisomal acyl-CoA thioesterase (18:1) | H2O + oleoyl-CoA -> CoA + H+ + oleate | peroxisome | 3.1.2.2 | A0A0L8RGU2_SACEU | -
elongase I (3-oxotetradecanoyl-CoA) (No1) | lauroyl-CoA [endoplasmic reticulum membrane] + malonyl-CoA [endoplasmic reticulum membrane] + H+ [endoplasmic reticulum membrane] + 3.8052e-05 prot_A0A0L8RG70 [cytoplasm] -> CO2 [endoplasmic reticulum membrane] + CoA [endoplasmic reticulum membrane] + 3-oxotetradecanoyl-CoA [endoplasmic reticulum membrane] | several | - | A0A0L8RG70_SACEU | -

Subsystem: Fatty acid elongation